MapMan bin: Carbohydrate metabolism > sucrose metabolism > translocation > sucrose transporter
Species: Cucumis sativus L.
Database: MapMan bin assignment (PLAZA 5.0)
Identifier: 3.1.3.1
Parent bin: Carbohydrate metabolism > sucrose metabolism > translocation

Genes assigned to this bin (1):
- CsaV3_5G025170
